BnaC05g47500D targets
Brassica napus, PlantRegMap

Method: promoter motif matches that lie in conserved elements or pass the FunTFBS conservation filter

Targets with a functional binding site (FunTFBS) (233):
BNAA01G28420D, BnaA05g25890D, BnaA07g01990D, BnaC02g40150D, BnaC05g13660D, BnaC07g42230D, BnaC05g03310D, BnaC01g00700D, BnaA07g01480D, BnaC03g65510D, BnaC04g01860D, BnaA07g38080D, BnaC04g12480D, BnaA03g47120D, BnaC03g70110D, BnaA03g34360D, BnaC07g14330D, BnaA05g09300D, BnaA05g24160D, BnaC03g47490D, BnaA06g25180D, BnaA07g04080D, BnaC01g34410D, BnaA01g33480D, BnaC01g09500D,
BnaCnng26810D, BnaA08g02710D, BnaC07g25780D, BnaC06g04550D, BnaA06g19880D, BnaA05g09310D, BnaA05g13820D, BnaC05g09030D, BnaA05g13980D, BnaC09g14350D, BnaA08g24390D, BnaC07g07190D, BnaC07g07140D, BnaA03g50770D, BnaC01g18980D, BnaA03g16500D, BnaA08g11700D, BnaA02g25290D, BnaA06g19190D, BnaC04g46830D, BnaA04g10540D, BnaC07g14530D, BnaA05g14690D, BnaC03g56870D, BnaA03g31340D,
BnaA05g34350D, BnaC03g77110D, BnaC05g26730D, BnaC01g31510D, BnaC06g01410D, BnaC08g28130D, BnaA10g27140D, BnaC02g12460D, BnaA06g35010D, BnaA08g02100D, BnaA05g21960D, BnaCnng01610D, BnaCnng28420D, BnaC02g39640D, BnaA03g58830D, BnaCnng20830D, BnaC04g34400D, BnaA06g30880D, BnaA03g36220D, BnaC03g51810D, BnaA09g38390D, BnaC07g14350D, BnaCnng06190D, BnaA01g24690D, BnaA03g37350D,
BnaC01g16140D, BnaC09g15580D, BnaC04g40220D, BnaA01g09230D, BnaC01g24440D, BnaC03g43750D, BnaC04g44890D, BnaA08g26580D, BnaC08g30540D, BnaA07g05590D, BnaA02g00900D, BnaC07g03510D, BnaC08g00710D, BnaC07g12300D, BnaA02g29340D, BnaC05g20250D, BnaA07g14250D, BnaA06g07290D, BnaA08g00740D, BnaA03g28960D, BnaC02g12190D, BnaA02g06020D, BnaA03g11080D, BnaC02g39010D, BnaC02g00200D,
BnaA06g20660D, BnaC04g15260D, BnaA08g25650D, BnaA03g05360D, BnaA10g29640D, BnaA07g09450D, BnaC01g42760D, BnaA06g06500D, BnaUnng02510D, BnaC05g02460D, BnaC08g14430D, BnaA04g02880D, BnaC01g39970D, BnaA09g55910D, BnaC06g43180D, BnaC03g43280D, BnaAnng08400D, BnaAnng12240D, BNAC09G38920D, BnaA09g42550D, BNAC07G01660D, BnaC03g60660D, BnaC09g09780D, BnaA01g29830D, BnaC04g52710D,
BnaA05g28480D, BnaA01g11470D, BnaA01g03090D, BNAC05G07570D, BnaC02g24250D, BnaCnng10780D, BnaA05g01500D, BnaA04g16810D, BnaCnng40020D, BnaC05g35190D, BnaA10g21220D, BnaAnng16290D, BnaCnng65550D, BnaA06g25950D, BnaC04g47470D, BnaAnng14430D, BnaA04g22510D, BnaC03g04210D, BnaA06g21710D, BnaA08g10930D, BnaCnng63970D, BnaC02g39650D, BnaA08g28800D, BnaA02g12700D, BnaC01g31870D,
BnaA02g34920D, BnaC07g48280D, BnaC07g40760D, BnaC01g32710D, BnaA06g06020D, BnaA06g20640D, BnaC01g05760D, BnaA03g57180D, BnaC03g22500D, BnaC09g09930D, BnaC06g30890D, BnaA05g10780D, BnaC07g47130D, BnaA06g19890D, BnaA10g21610D, BnaC02g43530D, BnaA09g09900D, BnaC05g10600D, BnaC04g00040D, BnaA02g35620D, BnaA02g19270D, BnaA06g07590D, BnaA02g30620D, BnaA06g14280D, BnaC06g21430D,
BnaA06g27320D, BNAA10G16080D, BnaC04g56590D, BnaC04g05950D, BnaC06g33900D, BnaA02g29330D, BnaA06g25340D, BnaC06g04610D, BnaC05g08110D, BnaC01g18970D, BnaA05g36670D, BnaA10g21230D, BnaC09g45800D, BnaC02g04050D, BnaA10g22750D, BnaC09g00800D, BnaA07g30420D, BnaC03g06890D, BnaA08g16210D, BnaA04g12220D, BnaC06g19540D, BnaA03g48070D, BnaA08g06250D, BNAA09G44110D, BnaC03g74700D,
BnaC09g00350D, BnaC03g34140D, BnaA03g35840D, BnaA06g11820D, BnaA09g41990D, BnaA08g15530D, BnaA07g09920D, BnaCnng16070D, BnaCnng01980D, BnaC03g36730D, BnaA10g06600D, BnaAnng08560D, BnaA07g15460D, BnaC03g55310D, BnaA09g29030D, BNAC01G35680D, BNAC03G19060D, BnaC07g45970D, BnaC01g38000D, BnaA03g37040D, BnaA08g08100D, BnaA03g24790D, BnaC06g10670D, BnaC03g11140D, BnaC02g37400D,
BnaA03g40270D, BnaA07g09620D, BnaC04g33450D, BnaCnng06640D, BnaC03g05790D, BnaC05g36330D, BnaC04g56110D, BnaA09g15910D
